Receptor: PDGFRB
Organism: Pan troglodytes

Ligands in cell-cell communication lists:
LRIG2: listed by ConnectomeDB2025; inferred from the human pair; PMID 30015847
PDGFB: listed by ConnectomeDB2025; inferred from the human pair; PMID 11903042
PDGFC: listed by ConnectomeDB2025; inferred from the human pair; PMID 19795151
PDGFD: listed by ConnectomeDB2025; inferred from the human pair; PMID 14514732
VEGFA: listed by ConnectomeDB2025; inferred from the human pair; PMID 29180757